EMBL GEMs Tessaracoccus flavus RP1T: Glycine, serine, alanine, and threonine metabolism
Organism: Tessaracoccus flavus RP1T
4 reactions and 3 genes.
The model file names no subsystems; reactions are grouped by the subsystem or pathway that their identifiers have in BiGG, VMH, KEGG or MetaCyc, so a group may be only a fragment of its pathway.

- L-2-Amino-3-oxobutanoate + CoA -> Acetyl-CoA + Glycine in the cytosol. Glycine C acetyltransferase  irreversible (EC 2.3.1.37), encoded by WP_077344142.1.
- L-Homoserine + NAD+ <-> L-Aspartate 4-semialdehyde + H+ + NADH in the cytosol. HSDx (EC 1.1.1.3), encoded by WP_077341749.1.
- L-Allo-threonine -> Acetaldehyde + Glycine in the cytosol. L-allo-Threonine Aldolase (EC 4.1.2.5), encoded by WP_077343239.1.
- L-Threonine -> Acetaldehyde + Glycine in the cytosol. Threonine aldolase (EC 4.1.2.5), encoded by WP_077343239.1.